A KEGG organism pathway
Organism: Gordonia abscondita MP11Mi
Genes are placed on KEGG's reference pathway by orthology. The organism may not use every step.
Only part of this genome's gene assignments is listed here.

Reactions:
- N-Acetyl-L-glutamate => N-Acetyl-L-glutamate 5-phosphate. ATP + N-Acetyl-L-glutamate <=> ADP + N-Acetyl-L-glutamate 5-phosphate (R02649, EC 2.7.2.8). Catalysed by acetylglutamate kinase: argB (MP11Mi_29760).
- N-Acetyl-L-glutamate 5-phosphate => N-Acetyl-L-glutamate 5-semialdehyde. N-Acetyl-L-glutamate 5-semialdehyde + Orthophosphate + NADP+ <=> N-Acetyl-L-glutamate 5-phosphate + NADPH + H+ (R03443, EC 1.2.1.38). Catalysed by N-acetyl-gamma-glutamyl-phosphate reductase: argC (MP11Mi_29740).
- L-Citrulline + L-Aspartate => N-(L-Arginino)succinate. ATP + L-Citrulline + L-Aspartate <=> AMP + Diphosphate + N-(L-Arginino)succinate (R01954, EC 6.3.4.5). Catalysed by argininosuccinate synthase: argG (MP11Mi_13930).
- L-Glutamine => Carbamoyl phosphate. 2 ATP + L-Glutamine + HCO3- + H2O <=> 2 ADP + Orthophosphate + L-Glutamate + Carbamoyl phosphate (R00575, EC 6.3.5.5). Catalysed by carbamoyl-phosphate synthase large subunit: carB_2 (MP11Mi_33190).
- L-Glutamine => Ammonia. L-Glutamine + H2O <=> L-Glutamate + Ammonia (R00256, EC 6.3.5.5). Catalysed by carbamoyl-phosphate synthase large subunit: carB_2.
- Urea => Ammonia + HCO3-. Urea + 2 H2O <=> HCO3- + 2 Ammonia (R13420, EC 3.5.1.5). Catalysed by urease subunit alpha: ureC (MP11Mi_21760).

This pathway is Arginine biosynthesis - Gordonia abscondita MP11Mi.
KEGG pathway gabs00220
Class: Metabolism > Amino acid metabolism
